Pathway: Phosphonate and phosphinate metabolism - Leopardus geoffroyi (Geoffroy's cat)
KEGG pathway lgf00440
Organism: Leopardus geoffroyi (Geoffroy's cat) (Eukaryotes > Animals > Mammals > Carnivora)
Derived from the reference map by orthology, which does not show that the pathway is active here.
Class: Metabolism > Metabolism of other amino acids

Reactions:
  2-Aminoethylphosphonate => CMP-2-aminoethylphosphonate. CTP + 2-Aminoethylphosphonate <=> Diphosphate + CMP-2-aminoethylphosphonate (R04247, EC 2.7.7.14). Catalysed by ethanolamine-phosphate cytidylyltransferase: PCYT2 (123604150).
  CMP-2-aminoethylphosphonate => Diacylglyceryl-2-aminoethylphosphonate. CMP-2-aminoethylphosphonate + 1,2-Diacyl-sn-glycerol <=> CMP + Diacylglyceryl-2-aminoethylphosphonate (R04920, EC 2.7.8.1). Catalysed by ethanolaminephosphotransferase: SELENOI (123581400); choline/ethanolamine phosphotransferase: CEPT1 (123598427).
  N-Trimethyl-2-aminoethylphosphonate => CMP-N-trimethyl-2-aminoethylphosphonate. CTP + N-Trimethyl-2-aminoethylphosphonate <=> Diphosphate + CMP-N-trimethyl-2-aminoethylphosphonate (R02590, EC 2.7.7.15). Catalysed by choline-phosphate cytidylyltransferase: PCYT1B (123595013), PCYT1A (123611018).
  CMP-N-trimethyl-2-aminoethylphosphonate => Diacylglyceryl-N-trimethyl-2-aminoethylphosphonate. CMP-N-trimethyl-2-aminoethylphosphonate + 1,2-Diacyl-sn-glycerol <=> CMP + Diacylglyceryl-N-trimethyl-2-aminoethylphosphonate (R04922, EC 2.7.8.2). Catalysed by diacylglycerol cholinephosphotransferase: CHPT1 (123591316); choline/ethanolamine phosphotransferase: CEPT1.
